Clusters of the STRING functional association network
Organism: Nitrososphaera viennensis EN76

Mixed, incl. CopC domain, and Winged helix-turn-helix DNA-binding: AIC15664.1, AIC15665.1, AIC15666.1, AIC15667.1, AIC15668.1, AIC15669.1, AIC15670.1, AIC15672.1, AIC15673.1, AIC15674.1, AIC15675.1, NVIE_RS06950
Mixed, incl. CopC domain, and Winged helix-turn-helix DNA-binding: AIC15667.1, AIC15668.1, AIC15669.1, AIC15670.1, AIC15672.1, NVIE_RS06950
Ribosomal protein L2, domain 2, and Ribosomal protein L7Ae/L30e/S12e/Gadd45: rpl19e, rps4e, rpl29p, rpl2p, rpl7ae
Mixed, incl. Radical SAM, and Inositol phosphate metabolism: phaC, phaE, AIC14492.1, AIC14493.1, AIC14494.1, ino, AIC14518.1, AIC14520.1, lysE, AIC14858.1, AIC14859.1, AIC14860.1, AIC14861.1, AIC14862.1, AIC15027.1, AIC15085.1, AIC15531.1, AIC15532.1, AIC15533.1, AIC15534.1, AIC15535.1, AIC15536.1, AIC16226.1, AIC16460.1, AIC16461.1, ada, AIC16463.1, AIC16464.1, AIC16465.1, AIC16466.1, AIC16467.1, AIC16796.1, AIC17189.1, AIC17190.1, AIC17243.1, AIC17244.1
Mixed, incl. Radical SAM, and Poly-hydroxybutyrate metabolic process: phaC, phaE, AIC14492.1, AIC14493.1, AIC14494.1, AIC14858.1, AIC14859.1, AIC14860.1, AIC14861.1, AIC14862.1, AIC15085.1, AIC15531.1, AIC15532.1, AIC15533.1, AIC15534.1, AIC15535.1, AIC15536.1, AIC16226.1, AIC17189.1, AIC17190.1, AIC17243.1, AIC17244.1
Mixed, incl. Radical SAM, and KH domain: AIC14858.1, AIC14859.1, AIC14860.1, AIC14861.1, AIC14862.1, AIC15085.1, AIC15531.1, AIC15532.1, AIC15533.1, AIC15534.1, AIC15535.1, AIC15536.1, AIC16226.1, AIC17189.1, AIC17190.1, AIC17243.1, AIC17244.1
Mixed, incl. 4Fe-4S single cluster domain, and Coenzyme PQQ synthesis protein E-like: AIC15085.1, AIC15531.1, AIC15532.1, AIC15533.1, AIC15534.1, AIC15535.1, AIC15536.1, AIC16226.1, AIC17190.1, AIC17243.1
4Fe-4S single cluster domain, and Coenzyme PQQ synthesis protein E-like: AIC15532.1, AIC15534.1, AIC16226.1, AIC17190.1, AIC17243.1
Mixed, incl. KH domain, and SWIM zinc finger: AIC14858.1, AIC14859.1, AIC14860.1, AIC14861.1, AIC14862.1
Poly-hydroxybutyrate metabolic process, and Ammonia/methane monooxygenase, subunitB, N-terminal: phaC, phaE, AIC14492.1, AIC14493.1, AIC14494.1
Mixed, incl. Inositol phosphate metabolism, and Acetyltransferase (GNAT) domain: ino, AIC14518.1, AIC14520.1, lysE, AIC15027.1, AIC16460.1, AIC16461.1, ada, AIC16463.1, AIC16464.1, AIC16465.1, AIC16466.1, AIC16467.1, AIC16796.1
Inositol phosphate metabolism, and Acetyltransferase (GNAT) domain: ino, AIC14518.1, AIC14520.1, lysE, AIC15027.1, AIC16463.1, AIC16796.1
Mixed, incl. 6-O-methylguanine DNA methyltransferase, DNA binding domain, and PDZ superfamily: ada, AIC16464.1, AIC16465.1, AIC16466.1, AIC16467.1
Structural constituent of ribosome: rpl18e, rpl37ae, rpl32e, rpl13p, rps15p, rps14p, rps26e, rps25e, rps17e, rpl31e, rpl30e, rpl30p, rpl18p, rps24e, rpl15e, rpl12p, rpl44e, rps19e, rps6e, rpl21e, rpl24e, rps28e
Mostly uncharacterized, incl. Polyamine metabolic process, and NADPH-dependent FMN reductase: AIC15626.1, AIC17085.1, AIC17086.1, AIC17087.1, AIC17088.1, AIC17089.1, AIC17146.1, AIC17147.1, AIC17148.1, AIC17149.1, dps4, AIC17151.1, AIC17152.1, AIC17153.1
Structural constituent of ribosome: rpl18e, rpl37ae, rpl32e, rpl13p, rpl31e, rpl30e, rpl30p, rpl18p, rpl15e, rpl12p, rpl44e, rpl21e, rpl24e
Mixed, incl. Polyamine metabolic process, and Helix_turn_helix, Arsenical Resistance Operon Repressor: AIC17146.1, AIC17147.1, AIC17148.1, AIC17149.1, AIC17151.1, AIC17152.1, AIC17153.1
Mixed, incl. TRASH domain, and Ribosomal protein L18e/L15P: rpl18e, rpl13p, rpl30p, rpl15e, rpl21e, rpl24e
Mixed, incl. ABC transporter-like, ATP-binding domain, and ATP-binding cassette (ABC) transporter complex: AIC14849.1, AIC14850.1, AIC14851.1, AIC14852.1, AIC14854.1, AIC14923.1, drrA, mntC, mntB, mntA, AIC15792.1, AIC15793.1, AIC15794.1, AIC15795.1, AIC16230.1, AIC16231.1, AIC16232.1, AIC16359.1, AIC16360.1, AIC16361.1, AIC16362.1, AIC16363.1, AIC16364.1, AIC16732.1, AIC16733.1, AIC16735.1, AIC16736.1, AIC16737.1, AIC16765.1, AIC16766.1, AIC16777.1, AIC16778.1, AIC16969.1, AIC16970.1, AIC16972.1, AIC16973.1, AIC16974.1, AIC16976.1, AIC16977.1, AIC16978.1, AIC17130.1, AIC17131.1, AIC17132.1, AIC17133.1, NVIE_1524, NVIE_1525, NVIE_RS15385, NVIE_RS07505, NVIE_RS12905, NVIE_RS12925
Mixed, incl. ABC transporter-like, ATP-binding domain, and ATP-binding cassette (ABC) transporter complex: AIC14849.1, AIC14850.1, AIC14851.1, AIC14852.1, AIC14854.1, AIC14923.1, drrA, mntC, mntB, mntA, AIC16230.1, AIC16231.1, AIC16232.1, AIC16359.1, AIC16360.1, AIC16361.1, AIC16362.1, AIC16363.1, AIC16364.1, AIC16732.1, AIC16733.1, AIC16777.1, AIC16778.1, AIC16969.1, AIC16970.1, AIC16972.1, AIC16973.1, AIC16974.1, AIC16976.1, AIC16977.1, AIC16978.1, AIC17130.1, AIC17131.1, AIC17132.1, AIC17133.1, NVIE_1524, NVIE_1525, NVIE_RS12905, NVIE_RS12925
Mixed, incl. ABC transporter-like, ATP-binding domain, and ATP-binding cassette (ABC) transporter complex: AIC14849.1, AIC14850.1, AIC14851.1, AIC14852.1, AIC14854.1, AIC14923.1, drrA, mntC, mntB, mntA, AIC16230.1, AIC16231.1, AIC16232.1, AIC16359.1, AIC16360.1, AIC16361.1, AIC16362.1, AIC16363.1, AIC16364.1, AIC16732.1, AIC16733.1, AIC16777.1, AIC16778.1, AIC17130.1, AIC17131.1, AIC17132.1, AIC17133.1, NVIE_1524, NVIE_1525
Mixed, incl. ABC-2 transporter, and Glycoside transport: AIC14849.1, AIC14850.1, AIC14851.1, AIC14852.1, AIC14854.1, AIC14923.1, drrA, AIC16230.1, AIC16231.1, AIC16232.1, AIC16732.1, AIC16733.1, AIC16777.1, AIC16778.1, AIC17130.1, AIC17131.1, AIC17132.1, AIC17133.1
ABC-2 transporter, and Glycoside transport: AIC14849.1, AIC14850.1, AIC14923.1, drrA, AIC16230.1, AIC16231.1, AIC16232.1, AIC16732.1, AIC16733.1, AIC16777.1, AIC16778.1
ABC-2 transporter, and Glycoside transport: AIC16230.1, AIC16231.1, AIC16732.1, AIC16733.1, AIC16777.1, AIC16778.1
Mixed, incl. Adhesin B, and Zinc ion transport: mntC, mntB, mntA, AIC16359.1, AIC16360.1, AIC16361.1, AIC16362.1, AIC16363.1, AIC16364.1, NVIE_1524, NVIE_1525
Adhesin B, and Zinc ion transport: mntC, mntB, mntA, AIC16362.1, AIC16363.1, AIC16364.1
Mixed, incl. MacB, ATP-binding domain, and FtsX-like permease family: AIC16972.1, AIC16973.1, AIC16974.1, AIC16976.1, AIC16977.1, AIC16978.1, NVIE_RS12925
Mixed, incl. tRNA (guanine-N-7) methyltransferase, Trmb type, and Nitroreductase: AIC15792.1, AIC15793.1, AIC15794.1, AIC15795.1, NVIE_RS15385, NVIE_RS07505
Mixed, incl. Antiporter activity, and NodB homology domain: AIC14356.1, AIC14430.1, AIC14431.1, AIC14675.1, AIC14676.1, AIC14677.1, AIC14682.1, AIC14869.1, AIC14870.1, AIC14871.1, AIC14873.1, AIC14874.1, AIC14875.1, AIC14876.1, AIC14877.1, AIC15755.1, AIC15784.1, AIC15785.1, AIC15786.1, AIC15921.1, AIC16136.1, AIC16137.1, AIC16138.1, AIC16140.1, AIC16141.1, AIC16142.1, AIC16155.1, AIC16332.1, AIC16333.1, AIC16533.1, AIC16534.1, AIC16535.1, AIC16536.1, ccdA, AIC16538.1, NVIE_0677, NVIE_RS15440
Mixed, incl. Antiporter activity, and NodB homology domain: AIC14356.1, AIC14430.1, AIC14431.1, AIC14675.1, AIC14676.1, AIC14677.1, AIC14682.1, AIC14869.1, AIC14870.1, AIC14871.1, AIC14873.1, AIC14874.1, AIC14875.1, AIC14876.1, AIC14877.1, AIC15755.1, AIC15784.1, AIC15785.1, AIC15786.1, AIC15921.1, AIC16155.1, AIC16332.1, AIC16333.1, AIC16533.1, AIC16534.1, AIC16535.1, AIC16536.1, ccdA, AIC16538.1, NVIE_0677
Mixed, incl. Cation/H+ exchanger, and Uncharacterized protein conserved in bacteria (DUF2334): AIC14356.1, AIC14430.1, AIC14431.1, AIC14675.1, AIC14676.1, AIC14677.1, AIC14682.1, AIC15755.1, AIC15784.1, AIC15785.1, AIC15786.1, AIC15921.1, AIC16155.1, AIC16332.1, AIC16333.1, AIC16533.1, AIC16534.1, AIC16535.1, AIC16536.1, ccdA, AIC16538.1
Mixed, incl. Cation/H+ exchanger, and Uncharacterized protein conserved in bacteria (DUF2334): AIC14356.1, AIC14430.1, AIC14431.1, AIC14675.1, AIC14676.1, AIC14677.1, AIC14682.1, AIC15755.1, AIC15921.1, AIC16155.1, AIC16333.1
Cation/H+ exchanger, and MrfA-like Zn-binding domain: AIC14682.1, AIC15755.1, AIC15921.1, AIC16155.1, AIC16333.1
Mixed, incl. AAA domain, and Cytochrome complex assembly: AIC16533.1, AIC16534.1, AIC16535.1, AIC16536.1, ccdA, AIC16538.1
Uncharacterized: AIC14873.1, AIC14874.1, AIC14875.1, AIC14876.1, AIC14877.1
Mixed, incl. D-Glutamine and D-glutamate metabolism, and Polysaccharide deacetylase: AIC16138.1, AIC16140.1, AIC16141.1, AIC16142.1, NVIE_RS15440
Mixed, incl. Ion transmembrane transporter activity, and YHS domain: AIC14272.1, AIC14370.1, AIC14371.1, AIC14372.1, AIC14373.1, AIC14629.1, AIC14630.1, AIC15054.1, AIC15055.1, copA1, AIC15292.1, AIC15293.1, AIC15294.1, AIC15295.1, crcB, AIC15298.1, AIC15299.1, AIC15300.1, AIC15301.1, AIC15302.1, AIC15303.1, AIC15524.1, copA2, AIC15526.1, AIC15527.1, AIC15528.1, AIC16172.1, czcD, AIC16566.1, AIC16567.1, AIC16568.1, AIC16569.1, AIC17094.1, AIC17095.1, NVIE_1087
Mixed, incl. Ion transmembrane transporter activity, and YHS domain: AIC14272.1, AIC14629.1, AIC14630.1, AIC15054.1, AIC15055.1, copA1, AIC15292.1, AIC15293.1, AIC15294.1, AIC15295.1, crcB, AIC15298.1, AIC15299.1, AIC15300.1, AIC15301.1, AIC15302.1, AIC15303.1, AIC15524.1, copA2, AIC15526.1, AIC15527.1, AIC15528.1, AIC16172.1, czcD, AIC16566.1, AIC16567.1, AIC16568.1, AIC16569.1, NVIE_1087
Mixed, incl. P-type ATPase, subfamily IB, and Cation transmembrane transport: AIC14272.1, AIC14629.1, AIC14630.1, AIC15054.1, AIC15055.1, copA1, AIC15524.1, copA2, AIC15526.1, AIC15527.1, AIC15528.1, AIC16172.1, czcD, AIC16566.1, AIC16567.1, AIC16568.1, AIC16569.1
Mixed, incl. P-type ATPase, subfamily IB, and YHS domain: AIC14629.1, AIC14630.1, AIC15054.1, AIC15055.1, copA1, AIC15524.1, copA2, AIC15526.1, AIC15527.1, AIC15528.1, AIC16172.1
